Lipid metabolism > glycerolipid biosynthesis > triacylglycerol > acyl-CoA:diacylglycerol acyltransferase activities
Capsicum annuum, MapMan bin assignment (PLAZA 5.0)

Identifier: 5.2.3.1
Parent bin: Lipid metabolism > glycerolipid biosynthesis > triacylglycerol
Child terms with annotated genes: Lipid metabolism > glycerolipid biosynthesis > triacylglycerol > acyl-CoA:diacylglycerol acyltransferase activities > acyl-CoA:diacylglycerol acyltransferase (DGAT1) (2); Lipid metabolism > glycerolipid biosynthesis > triacylglycerol > acyl-CoA:diacylglycerol acyltransferase activities > acyl-CoA:diacylglycerol acyltransferase (DGAT2) (1); Lipid metabolism > glycerolipid biosynthesis > triacylglycerol > acyl-CoA:diacylglycerol acyltransferase activities > cytosolic acyl-CoA:diacylglycerol acyltransferase (DGAT3) (1)

Lipid metabolism > glycerolipid biosynthesis > triacylglycerol > acyl-CoA:diacylglycerol acyltransferase activities > acyl-CoA:diacylglycerol acyltransferase (DGAT1) (2):
- CAN.G1583.6
- CAN.G57.12

Lipid metabolism > glycerolipid biosynthesis > triacylglycerol > acyl-CoA:diacylglycerol acyltransferase activities > acyl-CoA:diacylglycerol acyltransferase (DGAT2) (1):
- CAN.G883.27

Lipid metabolism > glycerolipid biosynthesis > triacylglycerol > acyl-CoA:diacylglycerol acyltransferase activities > cytosolic acyl-CoA:diacylglycerol acyltransferase (DGAT3) (1):
- CAN.G484.97
